Organism: Monoglobus pectinilyticus. Proteins placed by automatic annotation (unreviewed entries).

Member: acyl phosphate:glycerol-3-phosphate acyltransferase (EC 2.3.1.275). Genes: plsY (B9O19_01668, A0A2K9P3K6)
  an acyl phosphate + sn-glycerol 3-phosphate = a 1-acyl-sn-glycero-3-phosphate + phosphate [RHEA:34075]
Member: phosphate acyltransferase (EC 2.3.1.274). Genes: plsX (B9O19_01855, A0A2K9P433)
  a fatty acyl-[ACP] + phosphate = an acyl phosphate + holo-[ACP] [RHEA:42292]

Pathway: phospholipid metabolism (lipid metabolism) in Monoglobus pectinilyticus.
